# Arginine and proline metabolism - Marvinbryantia formatexigens
KEGG pathway mfor00330
Organism: Marvinbryantia formatexigens (Prokaryotes > Bacteria > Clostridia > Marvinbryantia)
Genes are placed on KEGG's reference pathway by orthology. The organism may not use every step.
Only part of this genome's gene assignments is listed here.
Class: Metabolism > Amino acid metabolism

## Proline biosynthesis, glutamate => proline (module M00015, complete in this genome)
Step 1: L-Glutamate => L-Glutamyl 5-phosphate. ATP + L-Glutamate <=> ADP + L-Glutamyl 5-phosphate (R00239, EC 2.7.2.11). Catalysed by glutamate 5-kinase: proB (NQ534_19525).
Step 2: L-Glutamyl 5-phosphate => L-Glutamate 5-semialdehyde. L-Glutamate 5-semialdehyde + Orthophosphate + NADP+ <=> L-Glutamyl 5-phosphate + NADPH + H+ (R03313, EC 1.2.1.41). Catalysed by glutamate-5-semialdehyde dehydrogenase: NQ534_19540.
Step 3: L-Glutamate 5-semialdehyde <=> (S)-1-Pyrroline-5-carboxylate. L-Glutamate 5-semialdehyde <=> (S)-1-Pyrroline-5-carboxylate + H2O (R03314). Non-enzymatic.
Step 4: (S)-1-Pyrroline-5-carboxylate <=> L-Proline. L-Proline + NADP+ <=> (S)-1-Pyrroline-5-carboxylate + NADPH + H+ (R01251, EC 1.5.1.2). Catalysed by pyrroline-5-carboxylate reductase: proC (NQ534_12090).

## Further reactions
* N4-Acetylaminobutanal => 4-Acetamidobutanoate. N4-Acetylaminobutanal + NAD+ + H2O <=> 4-Acetamidobutanoate + NADH + H+ (R05050, EC 1.2.1.3). Catalysed by aldehyde dehydrogenase (NAD+): NQ534_18960.
* (S)-1-Pyrroline-5-carboxylate <=> L-Proline. L-Proline + NAD+ <=> (S)-1-Pyrroline-5-carboxylate + NADH + H+ (R01248, EC 1.5.1.2). Catalysed by pyrroline-5-carboxylate reductase: proC.
* 4-Aminobutyraldehyde => 4-Aminobutanoate. 4-Aminobutyraldehyde + NADP+ + H2O <=> 4-Aminobutanoate + NADPH + H+ (R01986, EC 1.2.1.3). Catalysed by aldehyde dehydrogenase (NAD+): NQ534_18960.
* 4-Aminobutyraldehyde => 4-Aminobutanoate. 4-Aminobutyraldehyde + NAD+ + H2O <=> 4-Aminobutanoate + NADH + H+ (R02549, EC 1.2.1.3). Catalysed by aldehyde dehydrogenase (NAD+): NQ534_18960.
* L-1-Pyrroline-3-hydroxy-5-carboxylate => Hydroxyproline. Hydroxyproline + NAD+ <=> L-1-Pyrroline-3-hydroxy-5-carboxylate + NADH + H+ (R03291, EC 1.5.1.2). Catalysed by pyrroline-5-carboxylate reductase: proC.
* L-1-Pyrroline-3-hydroxy-5-carboxylate => Hydroxyproline. Hydroxyproline + NADP+ <=> L-1-Pyrroline-3-hydroxy-5-carboxylate + NADPH + H+ (R03293, EC 1.5.1.2). Catalysed by pyrroline-5-carboxylate reductase: proC.
* L-erythro-4-Hydroxyglutamate => (4R)-4-Hydroxy-2-oxoglutarate. L-erythro-4-Hydroxyglutamate + 2-Oxoglutarate <=> (4R)-4-Hydroxy-2-oxoglutarate + L-Glutamate (R05052, EC 2.6.1.1). Catalysed by aspartate aminotransferase: NQ534_16305.

## Modules complete in this genome
* Proline biosynthesis, glutamate => proline (M00015)
